Two-component system - Longicatena caecimuris
KEGG pathway lcg02020
Organism: Longicatena caecimuris (Prokaryotes > Bacteria > other Bacillota > Longicatena)
Genes are placed on KEGG's reference pathway by orthology. The organism may not use every step.
Class: Environmental Information Processing > Signal transduction

## Interactions and regulation (reference wiring, genes placed by orthology)
- Key: -> activation, -| inhibition, => induced expression, =| repressed expression, --- binding, -+- dissociation, ..> indirect effect, -/- lost interaction, ... state change.
- Orthophosphate is linked to L3BBH23_14940 [phoR] (relation type not given)
- L3BBH23_14940 [phoR] -> L3BBH23_14950 [phoB1] (phosphorylation)
- L3BBH23_22660 [cssS] -> cssR (phosphorylation)
- cssR => L3BBH23_20640 [degP]
- Potassium cation -> L3BBH23_20840 [kdpD]
- L3BBH23_20840 [kdpD] -> L3BBH23_20850 [kdpE] (phosphorylation)
- Bacitracin is linked to the complex of ABC-MSD + L3BBH23_28550 [braD] (relation type not given)
- the complex of cheA + L3BBH23_11520 [mcp]/L3BBH23_28530 [mcp] + L3BBH23_11580 [cheW] -> cheY (phosphorylation)
- cheR -> L3BBH23_11520 [mcp]/L3BBH23_28530 [mcp] (methylation)
- vanS/L3BBH23_22110 [vanSC]/L3BBH23_22120 [vanSC] -> vanR_1/vanR_2 (phosphorylation)
- vanR_1/vanR_2 => vanB; vanHB; vanXB; L3BBH23_19060 [vanT]; L3BBH23_12110 [vanY]; vanG
- L3BBH23_00900 [yesM] -> L3BBH23_21420 [yesN]/L3BBH23_00910 [yesN]/L3BBH23_06290 [yesN] (phosphorylation)
- ABC-MSD -> L3BBH23_28560 [braS]
- L3BBH23_28560 [braS] -> rr01 (phosphorylation)
- rr01 => L3BBH23_28550 [braD]; ABC-MSD

## Genes
- L3BBH23_14940: hypothetical protein [K07636; EC 2.7.13.3]
- L3BBH23_14950: DNA-binding response regulator [K07658]
- pstS2 (L3BBH23_14930): phosphate-binding protein PstS 2 [K02040]
- L3BBH23_22660: hypothetical protein [K07650; EC 2.7.13.3]
- cssR (L3BBH23_22670): DNA-binding response regulator [K07770]
- L3BBH23_20640: hypothetical protein [K04771; EC 3.4.21.107]
- L3BBH23_20840: hypothetical protein [K07646; EC 2.7.13.3]
- L3BBH23_20850: DNA-binding response regulator [K07667]
- L3BBH23_00320: DNA-binding response regulator [K07775]
- dnaA (L3BBH23_00010): chromosomal replication initiator protein DnaA [K02313]
- ABC-MSD (L3BBH23_28540): ABC transporter permease [K19084]
- L3BBH23_28550: ABC transporter ATP-binding protein [K19083]
- L3BBH23_28560: histidine kinase [K19081; EC 2.7.13.3]
- rr01 (L3BBH23_28570): DNA-binding response regulator [K19082]
- vanS (L3BBH23_19270): vancomycin resistance histidine kinase VanS [K18350; EC 2.7.13.3]
- L3BBH23_22110: hypothetical protein [K18350; EC 2.7.13.3]
- L3BBH23_22120: hypothetical protein [K18350; EC 2.7.13.3]
- vanR_1 (L3BBH23_19280): DNA-binding response regulator [K18349]
- vanR_2 (L3BBH23_22130): DNA-binding response regulator [K18349]
- vanB (L3BBH23_19240): vancomycin B-type resistance protein VanB [K15739; EC 6.1.2.1]
- vanHB (L3BBH23_19250): D-specific alpha-keto acid dehydrogenase [K18347; EC 1.1.1.-]
- vanXB (L3BBH23_19230): D-alanyl-D-alanine dipeptidase [K08641; EC 3.4.13.22]
- L3BBH23_12110: hypothetical protein [K07260; EC 3.4.17.14]
- vanG (L3BBH23_19070): D-alanine--D-alanine ligase [K18856; EC 6.3.2.35]
- L3BBH23_19060: alanine racemase [K18348; EC 5.1.1.18, 5.1.1.1]
- L3BBH23_09380: hypothetical protein [K07699]
- L3BBH23_13660: sporulation transcription factor Spo0A [K07699]
- spo0A (L3BBH23_14350): stage 0 sporulation protein A [K07699]
- L3BBH23_23360: hypothetical protein [K07699]
- L3BBH23_24130: hypothetical protein [K07699]
- L3BBH23_20770: malate dehydrogenase [K00027; EC 1.1.1.38]
- L3BBH23_09390: glutamine synthetase [K01915; EC 6.3.1.2]
- L3BBH23_12450: acetyl-CoA acetyltransferase [K00626; EC 2.3.1.9]
- rpoN_1 (L3BBH23_25240): RNA polymerase sigma-54 factor [K03092]
- rpoN_2 (L3BBH23_27990): RNA polymerase sigma-54 factor [K03092]
- cheR (L3BBH23_11490): chemotaxis protein CheR [K00575; EC 2.1.1.80]
- L3BBH23_11520: methyl-accepting chemotaxis protein [K03406]
- L3BBH23_28530: methyl-accepting chemotaxis protein [K03406]
- L3BBH23_11580: hypothetical protein [K03408]
- cheA (L3BBH23_11570): chemotaxis protein CheA [K03407; EC 2.7.13.3]
- cheY (L3BBH23_11530): chemotaxis protein CheY [K03413]
- L3BBH23_19930: hypothetical protein [K10914]
- L3BBH23_00900: hypothetical protein [K07718; EC 2.7.13.3]
- L3BBH23_21420: hypothetical protein [K07720]
- L3BBH23_00910: DNA-binding response regulator [K07720]
- L3BBH23_06290: hypothetical protein [K07720]
- ptpL (L3BBH23_16030): phosphatase [K25307; EC 3.1.3.48]
